A KEGG organism pathway
Organism: Buttiauxella sp. 3AFRM03 (Prokaryotes > Bacteria > Enterobacteria > Buttiauxella)
Derived from the reference map by orthology, which does not show that the pathway is active here.

## Genes
- D8682_17200: peptidylprolyl isomerase A [K03767; EC 5.2.1.8]

The pathway described above: Viral life cycle - HIV-1 - Buttiauxella sp. 3AFRM03
KEGG pathway buf03250
Class: Genetic Information Processing > Information processing in viruses
